IMP biosynthesis via salvage pathway in Micromonospora acroterricola

Class: Purine metabolism. Proteins placed by automatic annotation (unreviewed entries).

Sub-pathway: IMP from hypoxanthine
Step 1 of 1: hypoxanthine phosphoribosyltransferase (EC 2.4.2.8). Genes: hpt (DKT68_08610, A0A317DA38)
  GMP + diphosphate = guanine + 5-phospho-alpha-D-ribose 1-diphosphate [RHEA:25424]
  IMP + diphosphate = hypoxanthine + 5-phospho-alpha-D-ribose 1-diphosphate [RHEA:17973]
